One subsystem of EMBL GEMs Roseovarius azorensis DSM 100674, a genome-scale metabolic model of Roseovarius azorensis DSM 100674: 13 reactions and 18 genes.
The model file names no subsystems; reactions are grouped by the subsystem or pathway that their identifiers have in BiGG, VMH, KEGG or MetaCyc, so a group may be only a fragment of its pathway.

- Cys-Gly + H2O => L-Cysteine + Glycine in the cytosol. Alanyl aminopeptidase (cys-gly) (EC 3.4.13.18), encoded by WP_093031137.1 or WP_093033307.1 or WP_093037616.1.
- O-Acetyl-L-serine + Reduced thioredoxin + Thiosulfate <=> Acetate + L-Cysteine + H+ + Sulfite + Oxidized thioredoxin in the cytosol. Cysteine synthase  Thiosulfate (EC 2.5.1.47, 2.5.1.49, 4.2.99.8), encoded by WP_093032538.1.
- L-Cysteine + H2O => Hydrogen sulfide + Ammonium + Pyruvate in the cytosol. Cysteine Desulfhydrase (EC 4.4.1.8), encoded by WP_093033130.1.
- O-Acetyl-L-serine + Hydrogen sulfide => Acetate + L-Cysteine + H+ in the cytosol. Cysteine synthase (EC 2.5.1.65), encoded by WP_093031023.1 or WP_093031780.1 or WP_093032538.1.
- O-Acetyl-L-serine + Hydrogen sulfide => Acetate + L-Cysteine in the cytosol. Cysteine synthase (EC 2.5.1.47, 2.5.1.65), encoded by WP_093032538.1.
- 5 H+ + 3 NADPH + Sulfite => 3 H2O + Hydrogen sulfide + 3 NADP+ in the cytosol. Sulfite reductase  NADPH2 (EC 1.8.1.2), no gene assigned.
- ATP + GTP + H2O + Sulfate => Adenosine 5'-phosphosulfate + GDP + Phosphate + Diphosphate in the cytosol. Sulfate adenyltransferase (EC 2.7.7.4), encoded by WP_093039444.1.
- Adenosine 5'-phosphosulfate + ATP => ADP + H+ + 3'-Phosphoadenylyl sulfate in the cytosol. Adenylyl-sulfate kinase (EC 2.7.1.25), encoded by WP_093033211.1.
- 3'-Phosphoadenylyl sulfate + Reduced thioredoxin => 2 H+ + Adenosine 3',5'-bisphosphate + Sulfite + Oxidized thioredoxin in the cytosol. Phosphoadenylyl-sulfate reductase (thioredoxin) (EC 1.8.4.8), encoded by WP_093031941.1 or WP_093032932.1 or WP_093033859.1.
- H2O + Adenosine 3',5'-bisphosphate => AMP + Phosphate in the cytosol. 3',5'-bisphosphate nucleotidase (EC 3.1.3.7), encoded by WP_093035213.1 or WP_093038557.1 or WP_093038829.1.
- Glutaredoxin (reduced) + 3'-Phosphoadenylyl sulfate => Glutaredoxin (oxidized) + 2 H+ + Adenosine 3',5'-bisphosphate + Sulfite in the cytosol. Phosphoadenylyl-sulfate reductase (glutaredoxin) (EC 1.8.4.8), encoded by WP_093033082.1.
- Acetyl-CoA + L-Serine <=> O-Acetyl-L-serine + CoA in the cytosol. Serine O-acetyltransferase (EC 2.3.1.30), encoded by WP_093031435.1.
- O-Acetyl-L-serine + Thiosulfate => Acetate + S-Sulfo-L-cysteine in the cytosol. O-acetyl-L-serine sulfhydrylase (EC 2.5.1.47), encoded by WP_093032538.1 or WP_093036128.1.

Subsystem: Cysteine Metabolism